# Toluene degradation - Cupriavidus pauculus
KEGG pathway cpau00623
Organism: Cupriavidus pauculus (Prokaryotes > Bacteria > Betaproteobacteria > Cupriavidus)
Derived from the reference map by orthology, which does not show that the pathway is active here.
Class: Metabolism > Xenobiotics biodegradation and metabolism

Reactions:
- 4-Methylcatechol => 3-Methyl-cis,cis-hexadienedioate. 4-Methylcatechol + Oxygen <=> 3-Methyl-cis,cis-hexadienedioate (R05299, EC 1.13.11.1). Catalysed by catechol 1,2-dioxygenase: catA (EHF44_23075).
- 3-Methyl-cis,cis-hexadienedioate => 4-Methylmuconolactone. 4-Methylmuconolactone <=> 3-Methyl-cis,cis-hexadienedioate (R05300, EC 5.5.1.1). Catalysed by muconate cycloisomerase: EHF44_24900.
- 3-Methyl-cis,cis-hexadienedioate <=> 3-Methylmuconolactone (R09229, EC 5.5.1.1). Catalysed by muconate cycloisomerase: EHF44_24900.
- 3-Chloro-2-methyldienelactone => 3-Chloro-2-methylmaleylacetate. 3-Chloro-2-methyldienelactone + H2O <=> 3-Chloro-2-methylmaleylacetate (R09220, EC 3.1.1.45). Catalysed by carboxymethylenebutenolidase: EHF44_22570, EHF44_09910.
- 2-Chloro-5-methyl-cis-dienelactone => 2-Chloro-5-methylmaleylacetate. 2-Chloro-5-methyl-cis-dienelactone + H2O <=> 2-Chloro-5-methylmaleylacetate (R09222, EC 3.1.1.45). Catalysed by carboxymethylenebutenolidase: EHF44_22570, EHF44_09910.

Compounds on the reference map, across all species:
Succinyl-CoA; 4-Hydroxybenzoate; Benzoate; 3,4-Dihydroxybenzoate; Benzaldehyde; Benzoyl-CoA; Benzyl alcohol; 3-Hydroxybenzoate; 4-Hydroxybenzaldehyde; Toluene; 3-Cresol; 4-Cresol; o-Cresol; 4-Sulfobenzoate; 2,3-Dihydroxytoluene; 3-Hydroxybenzaldehyde; 3-Hydroxybenzyl alcohol; 3-Methyl-cis,cis-hexadienedioate; 3-Methylmuconolactone; 4-Methylmuconolactone; Toluene-cis-dihydrodiol; Toluene-4-sulfonate; 4-Sulfobenzyl alcohol; 4-Sulfobenzaldehyde; 4-Methylcatechol; Benzylsuccinate; Benzylsuccinyl-CoA; E-Phenylitaconyl-CoA; (2S)-[(R)-Hydroxy(phenyl)methyl]succinyl-CoA; (S)-2-Benzoylsuccinyl-CoA; 2,4-Dimethylphenol; 2,4-Dichlorotoluene; 4,6-Dichloro-3-methyl-cis-1,2-dihydroxycyclohexa-3,5-diene; 4,6-Dichloro-3-methylcatechol; 3,5-Dichloro-2-methylmuconate; 2-Chloro-5-methyl-cis-dienelactone; 2-Chloro-5-methylmaleylacetate; 5-Methylmaleylacetate; 2-Methyl-3-oxoadipate; 3,5-Dichloro-2-methylmuconolactone; 3-Chloro-2-methyldienelactone; 3-Chloro-2-methylmaleylacetate; 4-Methyl-3-oxoadipate-enol-lactone; 4-Methyl-3-oxoadipate; 4-Hydroxy-3-methylbenzaldehyde; 4-Hydroxy-3-methylbenzoate; 4-Hydroxyisophthalate

Related pathways:
- Benzoate degradation; Xylene degradation
